EMBL GEMs Haloechinothrix alba DSM 45207: Glycolysis / Gluconeogenesis
Organism: Haloechinothrix alba DSM 45207
19 reactions and 29 genes.
The model file names no subsystems; reactions are grouped by the subsystem or pathway that their identifiers have in BiGG, VMH, KEGG or MetaCyc, so a group may be only a fragment of its pathway.

1. Alcohol dehydrogenase (ethanol, NADP), EC 1.1.1.1, 1.1.1.184, 1.1.1.2
   Ethanol + NADP+ ⇌ Acetaldehyde + H+ + NADPH  (cytosol)
   Genes: WP_089300493.1

2. Enolase, EC 4.2.1.11
   D-Glycerate 2-phosphate ⇌ H2O + Phosphoenolpyruvate  (cytosol)
   Genes: WP_089299771.1

3. Pyruvate kinase, EC 2.7.1.40
   ADP + H+ + Phosphoenolpyruvate → ATP + Pyruvate  (cytosol)
   Genes: WP_089300113.1

4. Pyruvate dehydrogenase, EC 2.3.1.12
   CoA + NAD+ + Pyruvate → Acetyl-CoA + CO2 + NADH  (cytosol)
   Genes: WP_089300728.1 and WP_089300743.1 and WP_089302230.1

5. Phosphoenolpyruvate synthase, EC 2.7.9.2
   ATP + H2O + Pyruvate → AMP + 2 H+ + Phosphoenolpyruvate + Phosphate  (cytosol)
   Genes: WP_089303343.1 or WP_089303516.1

6. Fructose-bisphosphate aldolase, EC 4.1.2.13
   D-Fructose 1,6-bisphosphate ⇌ Dihydroxyacetone phosphate + Glyceraldehyde 3-phosphate  (cytosol)
   Genes: WP_089302158.1

7. Triose-phosphate isomerase, EC 5.3.1.1
   Dihydroxyacetone phosphate ⇌ Glyceraldehyde 3-phosphate  (cytosol)
   Genes: WP_089301099.1

8. Glyceraldehyde-3-phosphate dehydrogenase, EC 1.2.1.59
   Glyceraldehyde 3-phosphate + NAD+ + Phosphate ⇌ 3-Phospho-D-glyceroyl phosphate + H+ + NADH  (cytosol)
   Genes: WP_089301101.1

9. Phosphoglycerate kinase, EC 2.7.2.3
   3-Phospho-D-glycerate + ATP ⇌ 3-Phospho-D-glyceroyl phosphate + ADP  (cytosol)
   Genes: WP_089301100.1

10. Fructose-bisphosphatase, EC 3.1.3.11
   D-Fructose 1,6-bisphosphate + H2O → D-Fructose 6-phosphate + Phosphate  (cytosol)
   Genes: WP_089299737.1 or WP_089300334.1

11. Glucose 6 phosphate isomerase, EC 5.3.1.9
   Beta D glucose 6 phosphate ⇌ D-Fructose 6-phosphate  (cytosol)
   Genes: WP_089301093.1

12. Glucose-6-phosphate isomerase, EC 5.3.1.9
   D-Glucose 6-phosphate ⇌ D-Fructose 6-phosphate  (cytosol)
   Genes: WP_089301093.1 or WP_089302101.1

13. Glycine-cleavage complex, EC 1.8.1.4
   NAD+ + Dihydrolipolprotein → H+ + NADH + Lipoylprotein  (cytosol)
   Genes: WP_089300744.1 or (WP_089300224.1 and WP_089300477.1)

14. Hexokinase (D-glucose:ATP), EC 2.7.1.2
   ATP + D-Glucose → ADP + D-Glucose 6-phosphate + H+  (cytosol)
   Genes: WP_089300009.1 or WP_089302715.1

15. PEPCK re, EC 4.1.1.32
   GTP + Oxaloacetate → CO2 + GDP + Phosphoenolpyruvate  (cytosol)
   Genes: WP_089299402.1

16. Phosphoglycerate mutase, EC 5.4.2.12
   D-Glycerate 2-phosphate ⇌ 3-Phospho-D-glycerate  (cytosol)
   Genes: WP_089300371.1 or WP_089301794.1 or WP_089302012.1 or WP_089302785.1 or WP_089303327.1

17. Glycogen phosphorylase
   Glycogen + Phosphate → D-Glucose 1-phosphate  (cytosol)
   Genes: WP_089299927.1

18. Glucose-1-phosphate adenylyltransferase, EC 2.7.7.27
   ATP + D-Glucose 1-phosphate + H+ → ADPglucose + Diphosphate  (cytosol)
   Genes: WP_089302834.1

19. Glycogen synthase (ADPGlc), EC 2.4.1.21
   ADPglucose → ADP + Glycogen + H+  (cytosol)